# Two-component system - Helicovermis profundi
KEGG pathway hprf02020
Organism: Helicovermis profundi (Prokaryotes > Bacteria > Clostridia > Helicovermis)
Derived from the reference map by orthology, which does not show that the pathway is active here.
Class: Environmental Information Processing > Signal transduction

Interactions and regulation (reference wiring, genes placed by orthology)
  Key: -> activation, -| inhibition, => induced expression, =| repressed expression, --- binding, -+- dissociation, ..> indirect effect, -/- lost interaction, ... state change.
  Orthophosphate is linked to HLPR_10120 [phoR] (relation type not given)
  HLPR_10120 [phoR] -> HLPR_06480 [phoB1] (phosphorylation)
  HLPR_21100 [regX3] => HLPR_06800 [pstS]
  degS -> HLPR_00480 [degU] (phosphorylation)
  walK -> yycF_2 (phosphorylation)
  rpoN => HLPR_13100 [pilA]
  the complex of HLPR_03170 [cheA]/HLPR_16860 [cheA] + tlpC group (tlpC, HLPR_02200 [mcp], HLPR_02240 [mcp], HLPR_07340 [mcp], HLPR_08620 [mcp], HLPR_08830 [mcp], HLPR_10110 [mcp], HLPR_12380 [mcp], HLPR_17620 [mcp], HLPR_19050 [mcp], HLPR_19060 [mcp], HLPR_24970 [mcp]) + HLPR_12870 [cheW]/HLPR_16850 [cheW] -> HLPR_03200 [cheY]/HLPR_16970 [cheY]; HLPR_03180 [cheB]/HLPR_16870 [cheB]; HLPR_04160 [cheV] (phosphorylation)
  HLPR_03180 [cheB]/HLPR_16870 [cheB] -| tlpC group (demethylation)
  HLPR_13730 [cheR] -> tlpC group (methylation)
  HLPR_12530 [arlS] -> HLPR_12520 [arlR] (phosphorylation)
  L-Glutamine is linked to HLPR_08160 [glnK]/HLPR_14680 [glnK] (relation type not given)
  HLPR_08160 [glnK]/HLPR_14680 [glnK] -> HLPR_08180 [glnL]/HLPR_14670 [glnL] (phosphorylation)
  HLPR_08180 [glnL]/HLPR_14670 [glnL] => glsA
  HLPR_25430 [flgM] -| whiG

Genes
  HLPR_10120: HAMP domain-containing sensor histidine kinase [K07636; EC 2.7.13.3]
  HLPR_06480: response regulator transcription factor [K07658]
  HLPR_21100: response regulator transcription factor [K07776]
  HLPR_06800: phosphate ABC transporter substrate-binding protein [K02040]
  HLPR_16200: trypsin-like peptidase domain-containing protein [K04771; EC 3.4.21.107]
  HLPR_22850: flagellin [K02406]
  HLPR_25360: flagellin [K02406]
  whiG (HLPR_16820): RNA polymerase sigma factor WhiG [K02405]
  HLPR_17020: motility protein A [K02556]
  walK (HLPR_27310): cell wall metabolism sensor histidine kinase WalK [K07652; EC 2.7.13.3]
  yycF_2 (HLPR_27320): response regulator YycF [K07668]
  dnaA (HLPR_00010): chromosomal replication initiator protein DnaA [K02313]
  HLPR_02450: response regulator transcription factor [K18349]
  HLPR_12530: hypothetical protein [K18940; EC 2.7.13.3]
  HLPR_12520: response regulator transcription factor [K18941]
  spo0A (HLPR_13350): sporulation transcription factor Spo0A [K07699]
  HLPR_25120: NADP-dependent malic enzyme [K00027; EC 1.1.1.38]
  HLPR_02160: ATP-binding cassette domain-containing protein [K09697; EC 7.2.2.4]
  HLPR_02170: ABC transporter permease [K09696]
  HLPR_25370: hypothetical protein [K03563]
  degS (HLPR_00470): two-component sensor histidine kinase DegS [K07777; EC 2.7.13.3]
  HLPR_00480: response regulator transcription factor [K07692]
  HLPR_00490: hypothetical protein [K02651]
  HLPR_00530: response regulator [K02282]
  HLPR_00540: CpaF family protein [K02283; EC 7.4.2.8]
  HLPR_19510: hypothetical protein [K02283; EC 7.4.2.8]
  HLPR_27610: hypothetical protein [K02283; EC 7.4.2.8]
  HLPR_00550: type II secretion system F family protein [K12510]
  HLPR_00560: type II secretion system F family protein [K12511]
  HLPR_12750: glutamine synthetase [K01915; EC 6.3.1.2]
  HLPR_25490: CoA transferase subunit A [K01034; EC 2.8.3.8, 2.8.3.9]
  ctfB (HLPR_25480): butyrate--acetoacetate CoA-transferase subunit B [K01035; EC 2.8.3.8, 2.8.3.9]
  HLPR_02630: acetyl-CoA C-acetyltransferase [K00626; EC 2.3.1.9]
  rpoN (HLPR_10750): RNA polymerase factor sigma-54 [K03092]
  HLPR_13100: hypothetical protein [K02650]
  HLPR_13730: protein-glutamate O-methyltransferase CheR [K00575; EC 2.1.1.80]
  HLPR_02200: hypothetical protein [K03406]
  HLPR_02240: methyl-accepting chemotaxis protein [K03406]
  HLPR_07340: hypothetical protein [K03406]
  tlpC (HLPR_08210): methyl-accepting chemotaxis protein TlpC [K03406]
  HLPR_08620: methyl-accepting chemotaxis protein [K03406]
  HLPR_08830: methyl-accepting chemotaxis protein [K03406]
  HLPR_10110: hypothetical protein [K03406]
  HLPR_12380: methyl-accepting chemotaxis protein [K03406]
  HLPR_17620: methyl-accepting chemotaxis protein [K03406]
  HLPR_19050: methyl-accepting chemotaxis protein [K03406]
  HLPR_19060: hypothetical protein [K03406]
  HLPR_24970: methyl-accepting chemotaxis protein [K03406]
  HLPR_12870: chemotaxis protein CheW [K03408]
  HLPR_16850: chemotaxis protein CheW [K03408]
  HLPR_03170: hypothetical protein [K03407; EC 2.7.13.3]
  HLPR_16860: chemotaxis protein CheA [K03407; EC 2.7.13.3]
  HLPR_03200: response regulator [K03413]
  HLPR_16970: response regulator [K03413]
  HLPR_03180: chemotaxis response regulator protein-glutamate methylesterase [K03412; EC 3.1.1.61, 3.5.1.44]
  HLPR_16870: chemotaxis response regulator protein-glutamate methylesterase [K03412; EC 3.1.1.61, 3.5.1.44]
  HLPR_04160: chemotaxis protein [K03415]
  HLPR_08160: ATP-binding protein [K07717; EC 2.7.13.3]
  HLPR_14680: ATP-binding protein [K07717; EC 2.7.13.3]
  HLPR_08180: response regulator [K07719]
  HLPR_14670: response regulator [K07719]
  glsA (HLPR_12620): glutaminase A [K01425; EC 3.5.1.2]
  HLPR_12460: response regulator [K07720]
  wecB (HLPR_25770): UDP-N-acetylglucosamine 2-epimerase (non-hydrolyzing) [K01791; EC 5.1.3.14]
  HLPR_25430: hypothetical protein [K02398]
